Clusters of the STRING functional association network
Organism: Peribacillus simplex

RNA polymerase complex, and Thioredoxin-like superfamily: spxA_2, AMM92300.1, AMM95456.1, sigA, rpoE
Mixed, incl. Helix-turn-helix XRE-family like proteins, and RNA-directed DNA polymerase activity: AMM93041.1, AMM93042.1, AMM93043.1, AMM93044.1, AMM93045.1
Nucleoside transport, and Von Willebrand factor (vWF) type A domain: AMM93246.1, AMM93247.1, AMM94295.1, AMM94296.1, AMM95259.1
Mixed, incl. Phenazine biosynthesis-like protein, and Helix-turn-helix XRE-family like proteins: AMM94480.1, AMM94481.1, AMM94706.1, AMM94707.1, AMM94708.1, AMM94709.1
Mixed, incl. SMI1 / KNR4 family, and DNA strand exchange activity: AMM93010.1, AMM93011.1, AMM93012.1, AMM94494.1, AMM94495.1
Mixed, incl. Ammonia ligase activity, and GTP-binding GTPase N-terminal: AMM92557.1, hflX-2, AMM92559.1, glnR, glnA
Uncharacterized: AMM93847.1, AMM93848.1, AMM93849.1, AMM95575.1, AMM93850.1, AMM93851.1
Mixed, incl. Isoprenoid metabolic process, and UvrB/uvrC motif: ipk, AMM91279.1, mcsA, mcsB, clpC, radA, disA, yacL, ispD, ispF, AMM91289.1, cysS, mrnC, AMM91293.1, yacP, sigH_2, uppS, dxr, hepT, ubiE, AMM93774.1, dxs, AMM93804.1, ispG, ispH
Mixed, incl. UvrB/uvrC motif, and Ribonuclease III family: AMM91279.1, mcsA, mcsB, clpC, radA, disA, yacL, AMM91289.1, cysS, mrnC, AMM91293.1, yacP, sigH_2
Mixed, incl. UvrB/uvrC motif, and Lon protease (S16) C-terminal proteolytic domain: AMM91279.1, mcsA, mcsB, clpC, radA, disA, yacL
Mixed, incl. Ribonuclease III family, and RNA 2-O ribose methyltransferase substrate binding: AMM91289.1, cysS, mrnC, AMM91293.1, yacP
Isoprenoid metabolic process: ipk, ispD, ispF, uppS, dxr, hepT, ubiE, AMM93774.1, dxs, AMM93804.1, ispG, ispH
Isoprene biosynthesis: ipk, ispD, ispF, dxr, dxs, ispG, ispH
Polyprenyl synthetase, and Prenyltransferase activity: uppS, hepT, ubiE, AMM93774.1, AMM93804.1
Mixed, incl. Nicotinamide nucleotide metabolic process, and Ribosome assembly: ppnK, nadD_1, tmcAL, AMM92690.1, AMM93003.1, AMM93004.1, yueK, nadE_1, AMM93939.1, rsfS, AMM93941.1, nadD_2, yqeI, AMM93945.1, AMM93946.1, yrrL, ppnK-2
Mixed, incl. Cytidylyltransferase-like, and Ribosome assembly: tmcAL, AMM92690.1, AMM93939.1, rsfS, AMM93941.1, nadD_2, yqeI, AMM93945.1, AMM93946.1, yrrL
Ribosome assembly, and Regulation of DNA replication: rsfS, AMM93941.1, nadD_2, yqeI, AMM93945.1
Nicotinamide nucleotide metabolic process: ppnK, nadD_1, yueK, nadE_1, ppnK-2
Ribonucleoside-diphosphate reductase complex, and Region found in RelA / SpoT proteins: AMM91992.1, AMM91993.1, nrdE, AMM92158.1, AMM93308.1, AMM93828.1, dtd, relA, AMM95639.1, AMM94540.1
Ribonucleoside-diphosphate reductase complex: AMM91992.1, AMM91993.1, nrdE, AMM93308.1, AMM93828.1
Mixed, incl. PD-(D/E)XK nuclease superfamily, and DNA condensation: AMM91260.1, AMM91261.1, yabO, AMM91265.1, yhjE_2, AMM92097.1, addB, addA, yloA, mtrB, hup1, AMM93896.1, AMM93897.1, AMM93899.1, AMM95581.1
Mixed, incl. PD-(D/E)XK nuclease superfamily, and tRNA (adenine) methyltransferase activity: yhjE_2, AMM92097.1, addB, addA, AMM93896.1, AMM93897.1, AMM93899.1, AMM95581.1
Mixed, incl. UTP metabolic process, and Cellular response to heat: AMM91260.1, AMM91261.1, yabO, AMM91265.1, yloA
